Nucleotide excision repair - Encephalitozoon cuniculi
KEGG pathway ecu03420
Organism: Encephalitozoon cuniculi (Eukaryotes > Fungi > Fungi incertae sedis > Microsporidia)
The steps and any description are KEGG's general ones. This genome's genes are matched to them by orthology.
Class: Genetic Information Processing > Replication and repair

## Genes
* ECU01_1095: uncharacterized protein [K03868; EC 2.3.2.32]
* ECU01_0450: uncharacterized protein [K10838]
* ECU09_0410: uncharacterized protein [K10841]
* ECU03_0290: uncharacterized protein [K03006; EC 2.7.7.6]
* ECU10_0250: uncharacterized protein [K03010; EC 2.7.7.6]
* ECU06_0600: DNA-directed RNA polymerase II core subunit RPB3 [K03011]
* ECU08_0765: DNA-directed RNA polymerase II subunit RPB4 [K03012]
* ECU07_0960: DNA-directed RNA polymerase subunit Rpb5 [K03013]
* ECU08_0320: uncharacterized protein [K03014]
* ECU07_1750: DNA-directed RNA polymerase II subunit RPB7 [K03015]
* ECU07_0840: DNA-directed RNA polymerase subunit RPB8 [K03016]
* ECU11_1400: DNA-directed RNA polymerase II core subunit RPB9 [K03017]
* ECU06_0320: DNA-directed RNA polymerase core subunit RPB10 [K03007]
* ECU10_1045: uncharacterized protein [K03009]
* ECU05_0275: DNA-directed RNA polymerase II core subunit RPB11 [K03008]
* ECU02_1450: uncharacterized protein [K02202; EC 2.7.11.22, 2.7.11.23]
* ECU11_0220: uncharacterized protein [K10842]
* ECU01_1060: uncharacterized protein [K10843; EC 5.6.2.4]
* ECU06_0200: uncharacterized protein [K10844; EC 5.6.2.3]
* ECU09_1615: uncharacterized protein [K10845]
* ECU04_0280: uncharacterized protein [K03142]
* ECU07_0880: uncharacterized protein [K03143]
* ECU01_0670: TFIIH/NER complex subunit TFB2 [K03144]
* ECU09_1620: uncharacterized protein [K10846]
* ECU10_1170: uncharacterized protein [K10847]
* ECU10_0600: uncharacterized protein [K07466]
* ECU06_0360: uncharacterized protein [K10739]
* ECU08_0760: uncharacterized protein [K10848; EC 3.1.-.-]
* ECU10_1330: nucleotide excision repair endonuclease NEF1 subunit RAD10 [K10849]
* ECU09_0430: uncharacterized protein [K02327; EC 2.7.7.7]
* ECU09_0770: uncharacterized protein [K02328]
* ECU10_1210: uncharacterized protein [K02324; EC 2.7.7.7]
* ECU05_0330: uncharacterized protein [K02325; EC 2.7.7.7]
* ECU05_1030: uncharacterized protein [K04802]
* ECU05_1530: uncharacterized protein [K10754]
* ECU09_1330: uncharacterized protein [K10755]
* ECU02_0680: uncharacterized protein [K10755]
* ECU10_0780i: replication factor C subunit 5 [K10756]
* ECU02_0290: uncharacterized protein [K10756]
* ECU02_1220: uncharacterized protein [K10747; EC 6.5.1.1, 6.5.1.6, 6.5.1.7]
